MapMan bin: Cell cycle organisation > cell cycle control > regulation
Species: Phyllostachys edulis
Database: MapMan bin assignment (PLAZA 5.0)
Identifier: 13.1.2
Parent bin: Cell cycle organisation > cell cycle control
Child terms with annotated genes: Cell cycle organisation > cell cycle control > regulation > MuvB/DREAM regulatory complexes (29); Cell cycle organisation > cell cycle control > regulation > key regulator (RBR) (4); Cell cycle organisation > cell cycle control > regulation > transcription factor (DEL) (6); Cell cycle organisation > cell cycle control > regulation > regulatory kinase (WEE1) (2); Cell cycle organisation > cell cycle control > regulation > regulatory factor (FBL17) (4); Cell cycle organisation > cell cycle control > regulation > regulatory helicase (RTEL) (2)

Cell cycle organisation > cell cycle control > regulation > MuvB/DREAM regulatory complexes (29):
PH02Gene00783, PH02Gene03595, PH02Gene04752, PH02Gene06308, PH02Gene07670, PH02Gene07950, PH02Gene09693, PH02Gene10996, PH02Gene14930, PH02Gene18571, PH02Gene20868, PH02Gene21071, PH02Gene26414, PH02Gene30693, PH02Gene31148, PH02Gene32425, PH02Gene34005, PH02Gene34292, PH02Gene34347, PH02Gene34520, PH02Gene35539, PH02Gene39656, PH02Gene40452, PH02Gene41928, PH02Gene42648,
PH02Gene43370, PH02Gene43494, PH02Gene44610, PH02Gene49268

Cell cycle organisation > cell cycle control > regulation > key regulator (RBR) (4):
- PH02Gene08643
- PH02Gene08646
- PH02Gene23622
- PH02Gene43521

Cell cycle organisation > cell cycle control > regulation > transcription factor (DEL) (6):
- PH02Gene01086
- PH02Gene05248
- PH02Gene34267
- PH02Gene46765
- PH02Gene48000
- PH02Gene50091

Cell cycle organisation > cell cycle control > regulation > regulatory kinase (WEE1) (2):
PH02Gene14368 PH02Gene41812

Cell cycle organisation > cell cycle control > regulation > regulatory factor (FBL17) (4):
- PH02Gene23241
- PH02Gene01144
- PH02Gene46593
- PH02Gene09245

Cell cycle organisation > cell cycle control > regulation > regulatory helicase (RTEL) (2):
- PH02Gene12004
- PH02Gene25527
